Organism: Mucilaginibacter gracilis. Proteins placed by automatic annotation (unreviewed entries).

Sub-pathway: XMP from IMP
Step 1 of 1: IMP dehydrogenase (EC 1.1.1.205). Genes: guaB (BDD43_3666, A0A495J3D8)
  IMP + NAD(+) + H2O = XMP + NADH + H(+) [RHEA:11708]

Pathway: XMP biosynthesis via de novo pathway (purine metabolism) in Mucilaginibacter gracilis.
